AMP biosynthesis via de novo pathway in Chitinophaga polysaccharea

Class: Purine metabolism. Proteins placed by automatic annotation (unreviewed entries).

Sub-pathway: AMP from IMP
Step 1 of 2: adenylosuccinate synthase (EC 6.3.4.4). Genes: purA (FHW36_1011404, A0A561Q528)
  IMP + L-aspartate + GTP = N(6)-(1,2-dicarboxyethyl)-AMP + GDP + phosphate + 2 H(+) [RHEA:15753]
Step 2 of 2: adenylosuccinate lyase (EC 4.3.2.2). Genes: FHW36_102328 (A0A561PWW1)
  N(6)-(1,2-dicarboxyethyl)-AMP = fumarate + AMP [RHEA:16853]
  (2S)-2-[5-amino-1-(5-phospho-beta-D-ribosyl)imidazole-4-carboxamido]succinate = 5-amino-1-(5-phospho-beta-D-ribosyl)imidazole-4-carboxamide + fumarate [RHEA:23920]
